Follicle stimulating hormone (FSH) signaling
Organism: Sus scrofa. WikiPathways WP2035.
This pathway was inferred from Homo sapiens pathway WP2035.gpml (WP2035_r141726) with a 96.0% conversion rate.
Classified as: gonadtroph; follicle-stimulating hormone signaling pathway; granulosa cell

The Follicle Stimulating Hormone (FSH) is an anterior pituitary gonadotropin belonging to the family of glycoprotein hormones that includes thyroid stimulating hormone (TSH), Leutinizing Hormone (LH) and Chorionic Gonadotropin. FSH controls the growth and maturation of follicles in the females and spermatogenesis in males. FSH is a heterodimer and shares a common alpha sub-unit with the other glycoprotein hormones in its family and has a specific beta subunit that confers receptor specificity and biological activity to the hormone. FSH acts through the FSH receptor (FSHR), a G protein coupled receptor  that is expressed exclusively on the granulosa cells of ovaries and Sertoli cells of the testis  in humans. FSH signaling involves activation of adenylyl cyclase activity and the increased production of cAMP. This activates the cAMP dependent protein kinases such as PKA, PKB and PKC that, in turn, lead to the phosphorylation of specific transcription factors such as cAMP response element binding protein (CREB) and Forkhead box protein O1 (FOXO1). In addition to activation of PI3K/Akt module, PKA also induces p38 mapk which, in turn, controls other kinase cascades. Activated Akt also induces the mTOR axis that stimulates mRNA translation by phosphorylating p70 S6 kinase and, consequently, the 40 S ribosomal protein S6 that results in the activation of eukaryotic initiation factor (eIF) 4E. It also indirectly aids in the activation of extracellular signal-regulated protein kinases (ERKs). FSH induces important genes required for steroidogenesis as well as growth and maturation of germ cells. The important target genes include aromatase (CYP19A1), the lutenizing hormone receptor (LHR) and the vascular endothelial growth factor (VEGF).

Please access this pathway at NetSlim database.
If you use this pathway, please cite following paper: Telikicherla, D., Ambekar, A., Palapetta, S. M., Dwivedi, S. B., Raju, R., Sharma, J., Prasad, T. S. K., Ramachandra, Y. L., Mohan, S. S., Maharudraiah, J., Mukherjee, S. and Pandey, A. (2011). A comprehensive curated resource for Follicle Stimulating Hormone signaling. BMC Research Notes. 4, 408.

Interactions (the order is not curated; it follows the arrows of the diagram):
1. FSHR {P} leads to TSC2 {P} (dashed line)
2. TSC2 {P} leads to RHEB (dashed line)
3. RHEB leads to AKT1 {P} (dashed line)
4. AKT1 {P} leads to FOXO1 {P} (dashed line)
5. AKT1 {P} leads to MTOR {P} (dashed line)
6. MTOR {P} leads to RPS6KB2 {P} + RPS6KB1 {DeP} (dashed line)
7. MTOR {P} leads to SGK1 {P} (dashed line)
8. MTOR {P} leads to EIF4EBP1 {P} (dashed line)
9. RPS6KB2 {P} leads to RPS6 {P} (dashed line)
10. FSHR leads to APPL1
11. FSHR leads to SRC {P} (dashed line)
12. FSHR leads to PRKACA (dashed line)
13. SRC {P} leads to RAF1 {P} (dashed line)
14. RAF1 {P} leads to MAPK3 {P} (dashed line)
15. PRKACA leads to HIST3H3 {P}
16. PRKACA leads to MAPK14 {P} (dashed line)
17. PRKACA leads to CREB1 {P} (dashed line)
18. CREB1 {P} -> CYP19A1 (LOC403333) RNA (transcription/translation)
19. CREB1 {P} -> AREG RNA (transcription/translation)
20. CREB1 {P} -> BDNF RNA (transcription/translation)
21. CYP19A1 (LOC403333) RNA leads to Steroidogenesis (dashed line)
22. GRK6 leads to FSHR {P}
23. RPS6KB1 {DeP} leads to RPS6 {P} (dashed line)
24. MAPK1 {P} leads to PRKCA (dashed line)

Also drawn, without a connecting line: CGA

Genes and proteins (26): MAPK1, FSHB, FSHR, CGA, MAPK3, AKT1, RPS6, TSC2, CREB1, RPS6KB1, FOXO1, MAPK14, GRK6, RPS6KB2, RAF1, EIF4EBP1, SRC, SGK1, MTOR, APPL1, PRKCA, LOC403333, PRKACA, BDNF, RHEB, AREG

Diagram labels: Legend; Protein; mRNA; Enzyme complex; Protein-protein interaction; Leads to through unknown mechanism; Positive regulation of gene expression; Phosphorylation; Induced catalysis; Induced activation
References:
- Telikicherla, D. et al. (2011) A comprehensive curated resource for Follicle Stimulating Hormone signaling. BMC Research Notes. 4, 408.. PMID 21996254